Protoheme biosynthesis in Chitinophaga cymbidii

Class: Porphyrin-containing compound metabolism. Proteins placed by automatic annotation (unreviewed entries).

Sub-pathway: protoheme from protoporphyrin-IX
Step 1 of 1: protoporphyrin ferrochelatase (EC 4.98.1.1); coproporphyrin ferrochelatase (EC 4.99.1.9). Genes: hemH (CCY01nite_28090, A0A512RLJ5)
  heme b + 2 H(+) = protoporphyrin IX + Fe(2+) [RHEA:22584]
  Fe-coproporphyrin III + 2 H(+) = coproporphyrin III + Fe(2+) [RHEA:49572]
